MapMan bin: Protein biosynthesis > ribosome biogenesis > large ribosomal subunit (LSU) > LSU proteome > component RPL36a
Species: Eucalyptus grandis
Database: MapMan bin assignment (PLAZA 5.0)
Identifier: 17.1.2.1.38
Parent bin: Protein biosynthesis > ribosome biogenesis > large ribosomal subunit (LSU) > LSU proteome

Genes assigned to this bin (2):
- LOC104421613 (60S ribosomal protein L44)
- LOC104454007 (60S ribosomal protein L44)
